Mureine biosynthesis in Candidatus Caldarchaeum subterraneum

Genome GCA_000270325.1 (Nitrososphaerota); 2 of 11 orthologous groups present.

- Rfe, UDP-N-acetylmuramyl pentapeptide phosphotransferase/UDP-N-acetylglucosamine-1-phosphate transferase (COG0472; EC 2.7.8.13): CSUB_C0017 (BAJ49886.1, 328 aa)
  UDP-N-acetyl-alpha-D-muramoyl-L-alanyl-gamma-D-glutamyl-L-lysyl-D-alanyl-D-alanine + di-trans,octa-cis-undecaprenyl phosphate = Mur2Ac(oyl-L-Ala-gamma-D-Glu-L-Lys-D-Ala-D-Ala)-di-trans,octa-cis-undecaprenyl diphosphate + UMP
- DdlA, D-alanine-D-alanine ligase (COG1181; EC 6.3.2.4): CSUB_C0972 (BAJ50825.1, 640 aa)
  2 D-alanine + ATP = D-alanyl-D-alanine + ADP + phosphate + H(+)
Not found in this genome: MurA (COG0766), MurB (COG0812), MurC (COG0773), MurD (COG0771), MurE (COG0769), MurF (COG0770), MurG (COG0707), MurI (COG0796), Alr (COG0787)
